One subsystem of KBase model GCF_000340825.1, a genome-scale metabolic model of Candidatus Kinetoplastidibacterium crithidiae TCC036E: 3 reactions and 1 gene.
The model file names no subsystems; reactions are grouped by the subsystem or pathway that their identifiers have in BiGG, VMH, KEGG or MetaCyc, so a group may be only a fragment of its pathway.

1. carbonate hydro-lyase (carbon-dioxide-forming), EC 4.2.1.1
   H+ + H2CO3 ⇌ H2O + CO2  (cytosol)
   Genes: CDEE_RS00380

2. nitrous-oxide:NAD+ oxidoreductase, EC 1.7.1.14
   H2O + NAD + Nitrous oxide → NADH + H+ + 2 NO  (cytosol)

3. reduced ferredoxin:dinitrogen oxidoreductase (ATP-hydrolysing), EC 1.18.6.1
   16 ADP + 16 Phosphate + 2 NH3 + 6 H+ + 8 Oxidizedferredoxin + H2 → 16 H2O + 16 ATP + N2 + 8 Reducedferredoxin  (cytosol)

Subsystem: Nitrogen metabolism